Leucodelphinidin biosynthesis

Organism: Medicago truncatula
Source: Plant Reactome R-MTR-1119322; GO: obsolete leucoanthocyanidin biosynthetic process (GO:0051557)

Inferred computationally, by protein orthology, from the curated rice pathway; names of forms and residue numbers follow that pathway's proteins.

Part of: Secondary metabolism

Steps (the source gives no order):

1. eriodictyol+O2+alpha-ketoglutarate->dihydroquercetin+CO2+succinate
Inputs: eriodictyol + O2 + 2OG
Outputs: dihydroquercetin + CO2 + SUCCA
Compartment: cytosol
Catalyst: Homologues of Flavanone-3-hydroxylase, putative (LOC_Os04g56700.1), flavanone 3-dioxygenase activity (EC 1.14.11.9)
Where:
  2OG = 2-oxoglutarate(2-)
  dihydroquercetin = (+)-taxifolin
  SUCCA = succinate(2-)
  Homologues of Flavanone-3-hydroxylase, putative (LOC_Os04g56700.1) = any of LOC25489119, LOC11408162, LOC11443565, LOC11421094

2. dihydrokaempferol + NADPH + H+ + O2 -> dihydroquercetin + NADP+ + H2O
Inputs: dihydrokaempferol + NADPH + H+ + O2
Outputs: dihydroquercetin + NADP+ + H2O
Compartment: cytosol
Catalyst: Homologues of flavonoid-3-hydroxylase (LOC_OS10G16974.1), flavonoid 3'-monooxygenase activity (EC 1.14.14.82)
Where:
  Homologues of flavonoid-3-hydroxylase (LOC_OS10G16974.1) = any of LOC25493879, LOC11425400, LOC11443726, LOC25488708

Participating genes (8): LOC11408162, LOC11421094, LOC11425400, LOC11443565, LOC11443726, LOC25488708, LOC25489119, LOC25493879